TRPSYN-PWY2 in Roseitalea porphyridii
Subsystem of Roseitalea-porphyridii (paromita98/RECONSTRUCTION-OF-GENOME-SCALE-METABOLIC-MODEL), a genome-scale metabolic model of Roseitalea porphyridii. It holds 8 reactions and 6 genes.

1. chorismate pyruvate-lyase (amino-accepting; anthranilate-forming) (rxn00726_c0), EC 4.1.3.27
   NH3 + Chorismate => H2O + H+ + Pyruvate + Anthranilate  (cytosol)

2. N-(5-Phospho-D-ribosyl)anthranilate:pyrophosphate phosphoribosyl-transferase (rxn00791_c0), EC 2.4.2.18
   PRPP + Anthranilate => PPi + H+ + N-5-phosphoribosyl-anthranilate  (cytosol)
   Genes: NZ_CP036532_1_1959641_1960594

3. N-(5-Phospho-beta-D-ribosyl)anthranilate ketol-isomerase (rxn02508_c0), EC 5.3.1.24
   N-5-phosphoribosyl-anthranilate <=> 1-(2-carboxyphenylamino)-1-deoxyribulose 5-phosphate  (cytosol)
   Genes: NZ_CP036532_1_285983_286624

4. 1-(2-Carboxyphenylamino)-1-deoxy-D-ribulose-5-phosphate carboxy-lyase(cyclizing) (rxn02507_c0), EC 4.1.1.48
   H+ + 1-(2-carboxyphenylamino)-1-deoxyribulose 5-phosphate => H2O + CO2 + Indoleglycerol phosphate  (cytosol)
   Genes: NZ_CP036532_1_1960612_1961397

5. (1S,2R)-1-C-(indol-3-yl)glycerol 3-phosphate D-glyceraldehyde-3-phosphate-lyase (rxn01682_c0), EC 4.2.1.20
   Indoleglycerol phosphate <=> indol + Glyceraldehyde3-phosphate  (cytosol)
   Genes: NZ_CP036532_1_286683_287879 and NZ_CP036532_1_289014_289829

6. L-serine hydro-lyase (adding indole; L-tryptophan-forming) (rxn00474_c0), EC 4.2.1.20
   L-Serine + indol => H2O + L-Tryptophan  (cytosol)
   Genes: NZ_CP036532_1_286680_287867 and NZ_CP036532_1_289014_289829

7. L-serine hydro-lyase [adding 1-C-(indol-3-yl)glycerol 3-phosphate; L-tryptophan and glyceraldehyde-3-phosphate-forming] (rxn01964_c0), EC 4.2.1.20
   L-Serine + Indoleglycerol phosphate => H2O + L-Tryptophan + Glyceraldehyde3-phosphate  (cytosol)
   Genes: NZ_CP036532_1_286683_287879 and NZ_CP036532_1_289014_289829

8. Chorismate pyruvate-lyase (amino-accepting) (rxn00727_c0), EC 4.1.3.27
   L-Glutamine + Chorismate => H+ + Pyruvate + L-Glutamate + Anthranilate  (cytosol)